Organism: Prasinoderma coloniale
Source: MapMan bin assignment (PLAZA 5.0)

Genes assigned to this bin (2):
- PRCOL_00004329
- PRCOL_00006594

MapMan bin: Carbohydrate metabolism > starch metabolism > biosynthesis > starch synthase activities > starch synthase (SSI)
Identifier: 3.2.2.4.1
Parent bin: Carbohydrate metabolism > starch metabolism > biosynthesis > starch synthase activities
